Organism: Erythrocercus mccallii. Proteins placed by automatic annotation (unreviewed entries).

Sub-pathway: L-glutamate 5-semialdehyde from L-glutamate
Step 2 of 2: glutamate-5-semialdehyde dehydrogenase (EC 1.2.1.41); glutamate 5-kinase (EC 2.7.2.11). Genes: Aldh18a1 (ERYMCC_R13831, A0A7K5PLP6)
  L-glutamate 5-semialdehyde + phosphate + NADP(+) = L-glutamyl 5-phosphate + NADPH + H(+) [RHEA:19541]
  L-glutamate + ATP = L-glutamyl 5-phosphate + ADP [RHEA:14877]

Sub-pathway: L-glutamate 5-semialdehyde from L-ornithine
Step 1 of 1: ornithine aminotransferase (EC 2.6.1.13). Genes: Oat (ERYMCC_R08815, A0A7K5PTD1)
  a 2-oxocarboxylate + L-ornithine = L-glutamate 5-semialdehyde + an L-alpha-amino acid [RHEA:13877]
  L-ornithine + 2-oxoglutarate = L-glutamate 5-semialdehyde + L-glutamate [RHEA:25160]

Sub-pathway: L-proline from L-glutamate 5-semialdehyde
Step 1 of 1: pyrroline-5-carboxylate reductase (EC 1.5.1.2). Genes: Pycr2 (ERYMCC_R04782, A0A7K5Q198), Pycr3 (ERYMCC_R02924, A0A7K5Q237)
  L-proline + NADP(+) = (S)-1-pyrroline-5-carboxylate + NADPH + 2 H(+) [RHEA:14109]
  L-proline + NAD(+) = (S)-1-pyrroline-5-carboxylate + NADH + 2 H(+) [RHEA:14105]

Pathway: L-proline biosynthesis (amino-acid biosynthesis) in Erythrocercus mccallii.
